L-histidine biosynthesis in Agaricicola taiwanensis

Class: Amino-acid biosynthesis. Proteins placed by automatic annotation (unreviewed entries).

Sub-pathway: L-histidine from 5-phospho-alpha-D-ribose 1-diphosphate
Step 1 of 9: ATP phosphoribosyltransferase (EC 2.4.2.17). Genes: hisG (GCM10007276_09390, A0A8J2VR64)
  1-(5-phospho-beta-D-ribosyl)-ATP + diphosphate = 5-phospho-alpha-D-ribose 1-diphosphate + ATP [RHEA:18473]
Step 2 of 9: phosphoribosyl-ATP diphosphatase (EC 3.6.1.31). Genes: hisE1 (GCM10007276_02650, A0A8J2VJI2)
  1-(5-phospho-beta-D-ribosyl)-ATP + H2O = 1-(5-phospho-beta-D-ribosyl)-5'-AMP + diphosphate + H(+) [RHEA:22828]
Step 3 of 9: phosphoribosyl-AMP cyclohydrolase (EC 3.5.4.19); phosphoribosyl-ATP diphosphatase (EC 3.6.1.31). Genes: hisI (GCM10007276_26370, A0A8J2YK69)
  1-(5-phospho-beta-D-ribosyl)-5'-AMP + H2O = 1-(5-phospho-beta-D-ribosyl)-5-[(5-phospho-beta-D-ribosylamino)methylideneamino]imidazole-4-carboxamide [RHEA:20049]
  1-(5-phospho-beta-D-ribosyl)-ATP + H2O = 1-(5-phospho-beta-D-ribosyl)-5'-AMP + diphosphate + H(+) [RHEA:22828]
Step 4 of 9: 1-(5-phosphoribosyl)-5-[(5-phosphoribosylamino)methylideneamino]imidazole-4-carboxamide isomerase (EC 5.3.1.16). Genes: hisA (GCM10007276_02630, A0A8J2YFG3)
  1-(5-phospho-beta-D-ribosyl)-5-[(5-phospho-beta-D-ribosylamino)methylideneamino]imidazole-4-carboxamide = 5-[(5-phospho-1-deoxy-D-ribulos-1-ylimino)methylamino]-1-(5-phospho-beta-D-ribosyl)imidazole-4-carboxamide [RHEA:15469]
Step 5 of 9: imidazole glycerol-phosphate synthase (EC 4.3.2.10). Genes: hisF (GCM10007276_02640, A0A8J2YAC3)
  5-[(5-phospho-1-deoxy-D-ribulos-1-ylimino)methylamino]-1-(5-phospho-beta-D-ribosyl)imidazole-4-carboxamide + L-glutamine = D-erythro-1-(imidazol-4-yl)glycerol 3-phosphate + 5-amino-1-(5-phospho-beta-D-ribosyl)imidazole-4-carboxamide + L-glutamate + H(+) [RHEA:24793]
Step 5 of 9: imidazole glycerol-phosphate synthase (EC 4.3.2.10); glutaminase (EC 3.5.1.2). Genes: hisH (GCM10007276_02620, A0A8J2YBU5)
  5-[(5-phospho-1-deoxy-D-ribulos-1-ylimino)methylamino]-1-(5-phospho-beta-D-ribosyl)imidazole-4-carboxamide + L-glutamine = D-erythro-1-(imidazol-4-yl)glycerol 3-phosphate + 5-amino-1-(5-phospho-beta-D-ribosyl)imidazole-4-carboxamide + L-glutamate + H(+) [RHEA:24793]
  L-glutamine + H2O = L-glutamate + NH4(+) [RHEA:15889]
Step 6 of 9: imidazoleglycerol-phosphate dehydratase (EC 4.2.1.19). Genes: hisB (GCM10007276_02600, A0A8J2VK90)
  D-erythro-1-(imidazol-4-yl)glycerol 3-phosphate = 3-(imidazol-4-yl)-2-oxopropyl phosphate + H2O [RHEA:11040]
Step 7 of 9: histidinol-phosphate transaminase (EC 2.6.1.9). Genes: hisC1 (GCM10007276_30100, A0A8J3DX72)
  L-histidinol phosphate + 2-oxoglutarate = 3-(imidazol-4-yl)-2-oxopropyl phosphate + L-glutamate [RHEA:23744]
Step 8 of 9: histidinol-phosphatase (EC 3.1.3.15). Genes: GCM10007276_14820 (A0A8J2VS61)
  L-histidinol phosphate + H2O = L-histidinol + phosphate [RHEA:14465]
Step 9 of 9: histidinol dehydrogenase (EC 1.1.1.23). Genes: hisD (GCM10007276_06000, A0A8J2VNV8)
  L-histidinol + 2 NAD(+) + H2O = L-histidine + 2 NADH + 3 H(+) [RHEA:20641]
